beta-Alanine metabolism in Magnetospira sp. QH-2
Subsystem of KBase model GCF_000968135.1, a genome-scale metabolic model of Magnetospira sp. QH-2. It holds 5 reactions and 6 genes.
The model file names no subsystems; reactions are grouped by the subsystem or pathway that their identifiers have in BiGG, VMH, KEGG or MetaCyc, so a group may be only a fragment of its pathway.

reaction | equation | compartment | EC | gene rule | PMID
rxn00656_c0: L-Alanine:3-oxopropanoate aminotransferase | L-Alanine + 3-Oxopropanoate ⇌ Pyruvate + beta-Alanine | cytosol | 2.6.1.18 | MGMAQ_RS06250 | -
rxn00653_c0: 3-aminopropanal:NAD+ oxidoreductase | NADH + 2 H+ + beta-Alanine ⇌ H2O + NAD + 3-Aminopropanal | cytosol | 1.2.1.-, 1.2.1.19, 1.2.1.3 | MGMAQ_RS00730 | -
rxn01791_c0: (R)-Pantoate:beta-alanine ligase (AMP-forming) | ATP + beta-Alanine + Pantoate → PPi + AMP + 2 H+ + PAN | cytosol | 6.3.2.1 | MGMAQ_RS00690 | -
rxn02181_c0: 3-Hydroxypropionyl-CoA hydro-lyase | 3-Hydroxypropanoyl-CoA ⇌ H2O + Acrylyl-CoA | cytosol | 4.2.1.116, 4.2.1.17 | MGMAQ_RS18905 and MGMAQ_RS08505 | -
rxn00346_c0: L-aspartate 1-carboxy-lyase (beta-alanine-forming) | L-Aspartate + H+ → CO2 + beta-Alanine | cytosol | 4.1.1.11, 4.1.1.15 | MGMAQ_RS09290 | -